Organism: Halomonas korlensis. Proteins placed by automatic annotation (unreviewed entries).

Sub-pathway: CDP-diacylglycerol from sn-glycerol 3-phosphate
Step 1 of 3: glycerol-3-phosphate 1-O-acyltransferase (EC 2.3.1.15). Genes: SAMN04487955_110135 (A0A1I7JGV9)
  sn-glycerol 3-phosphate + an acyl-CoA = a 1-acyl-sn-glycero-3-phosphate + CoA [RHEA:15325]
Step 3 of 3: phosphatidate cytidylyltransferase (EC 2.7.7.41). Genes: SAMN04487955_104216 (A0A1I7HEX6)
  a 1,2-diacyl-sn-glycero-3-phosphate + CTP + H(+) = a CDP-1,2-diacyl-sn-glycerol + diphosphate [RHEA:16229]

Pathway: CDP-diacylglycerol biosynthesis (phospholipid metabolism) in Halomonas korlensis.
